A KEGG organism pathway
Organism: Streptomyces halobius (Prokaryotes > Bacteria > Actinomycetota > Streptomyces)
Genes are placed on KEGG's reference pathway by orthology. The organism may not use every step.
Only part of this genome's gene assignments is listed here.

## Reactions
* L-Tyrosine <=> 3-(4-Hydroxyphenyl)pyruvate. L-Tyrosine + 2-Oxoglutarate <=> 3-(4-Hydroxyphenyl)pyruvate + L-Glutamate (R00734, EC 2.6.1.1, 2.6.1.9). Catalysed by aspartate aminotransferase: K9S39_25000, K9S39_40490; aspartate aminotransferase: K9S39_38045; histidinol-phosphate aminotransferase: hisC (K9S39_22340), K9S39_32820, cobC (K9S39_33625).

Name of this pathway: Novobiocin biosynthesis - Streptomyces halobius
KEGG pathway shau00401
Class: Metabolism > Biosynthesis of other secondary metabolites
